Selenocysteinyl-tRNA(Sec) biosynthesis in Novosphingobium ginsenosidimutans

Class: Aminoacyl-tRNA biosynthesis. Proteins placed by automatic annotation (unreviewed entries).

Sub-pathway: L-seryl-tRNA(Sec) from L-serine and tRNA(Sec)
Step 1 of 1: serine--tRNA ligase (EC 6.1.1.11). Genes: serS (FRF71_08730, A0A5B8S488)
  tRNA(Sec) + L-serine + ATP = L-seryl-tRNA(Sec) + AMP + diphosphate + H(+) [RHEA:42580]
  tRNA(Ser) + L-serine + ATP = L-seryl-tRNA(Ser) + AMP + diphosphate + H(+) [RHEA:12292]
